A KEGG organism pathway
Organism: Azospira oryzae (Prokaryotes > Bacteria > Betaproteobacteria > Azospira)
Projected from a reference pathway through KEGG orthologs, so not all of it need apply to this organism.

[Reaction sequence 1]
(1) D-Fructose 6-phosphate <=> D-Mannose 6-phosphate. D-Mannose 6-phosphate <=> D-Fructose 6-phosphate (R00772, EC 5.3.1.8). Catalysed by mannose-1-phosphate guanylyltransferase / mannose-6-phosphate isomerase: Dsui_0087.
(2) D-Mannose 6-phosphate <=> D-Mannose 1-phosphate (R01818, EC 5.4.2.8). Catalysed by phosphomannomutase / phosphoglucomutase: Dsui_3344.
(3) D-Mannose 1-phosphate => GDP-mannose. GTP + D-Mannose 1-phosphate <=> Diphosphate + GDP-mannose (R00885, EC 2.7.7.13). Catalysed by mannose-1-phosphate guanylyltransferase / mannose-6-phosphate isomerase: Dsui_0087.

[Reaction sequence 2]
(1) GDP-mannose => GDP-4-dehydro-6-deoxy-D-mannose. GDP-mannose <=> GDP-4-dehydro-6-deoxy-D-mannose + H2O (R00888, EC 4.2.1.47). Catalysed by GDPmannose 4,6-dehydratase: Dsui_0060, Dsui_0085.
(2) GDP-4-dehydro-6-deoxy-D-mannose => GDP-L-fucose. GDP-L-fucose + NADP+ <=> GDP-4-dehydro-6-deoxy-D-mannose + NADPH + H+ (R05692, EC 1.1.1.271). Catalysed by GDP-L-fucose synthase: Dsui_0086.

[Further reactions]
* D-Fructose => D-Fructose 6-phosphate. ATP + D-Fructose <=> ADP + D-Fructose 6-phosphate (R00760, EC 2.7.1.4). Catalysed by fructokinase: Dsui_0801.
* D-Fructose 6-phosphate => D-Fructose 1,6-bisphosphate. ATP + D-Fructose 6-phosphate <=> ADP + D-Fructose 1,6-bisphosphate (R00756, EC 2.7.1.11). Catalysed by ATP-dependent phosphofructokinase / diphosphate-dependent phosphofructokinase: Dsui_3261.
* D-Fructose 1,6-bisphosphate => D-Fructose 6-phosphate. D-Fructose 1,6-bisphosphate + H2O <=> D-Fructose 6-phosphate + Orthophosphate (R00762, EC 3.1.3.11). Catalysed by fructose-1,6-bisphosphatase I: Dsui_1563.
* D-Fructose 6-phosphate <=> D-Fructose 1,6-bisphosphate. Diphosphate + D-Fructose 6-phosphate <=> Orthophosphate + D-Fructose 1,6-bisphosphate (R00764, EC 2.7.1.90). Catalysed by ATP-dependent phosphofructokinase / diphosphate-dependent phosphofructokinase: Dsui_3261.
* D-Fructose 1,6-bisphosphate <=> D-Glyceraldehyde 3-phosphate. D-Fructose 1,6-bisphosphate <=> Glycerone phosphate + D-Glyceraldehyde 3-phosphate (R01068, EC 4.1.2.13). Catalysed by fructose-bisphosphate aldolase, class II: Dsui_0050.
* D-Glyceraldehyde 3-phosphate <=> Glycerone phosphate (R01015, EC 5.3.1.1). Catalysed by triosephosphate isomerase (TIM): Dsui_3052.
* D-Fructose 1-phosphate <=> Glycerone phosphate + D-Glyceraldehyde (R02568, EC 4.1.2.13). Catalysed by fructose-bisphosphate aldolase, class II: Dsui_0050.
* D-Mannose => D-Mannose 6-phosphate. Protein N(pi)-phospho-L-histidine + D-Mannose <=> Protein histidine + D-Mannose 6-phosphate (R02630, EC 2.7.1.191). Catalysed by mannose PTS system EIIA component: Dsui_0744.
* L-Fuculose 1-phosphate => (S)-Lactaldehyde + Glycerone phosphate. L-Fuculose 1-phosphate <=> Glycerone phosphate + (S)-Lactaldehyde (R02262, EC 4.1.2.17). Catalysed by L-fuculose-phosphate aldolase: Dsui_3380.

The pathway described above: Fructose and mannose metabolism - Azospira oryzae
KEGG pathway dsu00051
Class: Metabolism > Carbohydrate metabolism

[Modules complete in this genome]
* GDP-L-Fuc biosynthesis, GDP-Man => GDP-L-Fuc (M01016)
* GDP-Man biosynthesis, Fru-6P => GDP-Man (M01000)
